Pyridoxine 5'-phosphate biosynthesis in Photobacterium jeanii

Class: Cofactor biosynthesis. Proteins placed by automatic annotation (unreviewed entries).

Sub-pathway: pyridoxine 5'-phosphate from D-erythrose 4-phosphate
Step 1 of 5: erythrose-4-phosphate dehydrogenase (EC 1.2.1.72). Genes: gapA (A3K86_17415, A0A178K5K4)
  D-erythrose 4-phosphate + NAD(+) + H2O = 4-phospho-D-erythronate + NADH + 2 H(+) [RHEA:12056]
Step 2 of 5: 4-phosphoerythronate dehydrogenase (EC 1.1.1.290). Genes: pdxB (A3K86_13295, A0A178K8X9)
  4-phospho-D-erythronate + NAD(+) = (R)-3-hydroxy-2-oxo-4-phosphooxybutanoate + NADH + H(+) [RHEA:18829]
Step 3 of 5: phosphoserine transaminase (EC 2.6.1.52). Genes: serC (A3K86_05275, A0A178KM08)
  O-phospho-L-serine + 2-oxoglutarate = 3-phosphooxypyruvate + L-glutamate [RHEA:14329]
  4-(phosphooxy)-L-threonine + 2-oxoglutarate = (R)-3-hydroxy-2-oxo-4-phosphooxybutanoate + L-glutamate [RHEA:16573]
Step 4 of 5: 4-hydroxythreonine-4-phosphate dehydrogenase (EC 1.1.1.262). Genes: pdxA (A3K86_01090, A0A178KQV3)
  4-(phosphooxy)-L-threonine + NAD(+) = 3-amino-2-oxopropyl phosphate + CO2 + NADH [RHEA:32275]
Step 5 of 5: pyridoxine 5'-phosphate synthase (EC 2.6.99.2). Genes: pdxJ (A3K86_17600, A0A178K641)
  3-amino-2-oxopropyl phosphate + 1-deoxy-D-xylulose 5-phosphate = pyridoxine 5'-phosphate + phosphate + 2 H2O + H(+) [RHEA:15265]
